FMN biosynthesis in Neomonachus schauinslandi

Class: Cofactor biosynthesis. Proteins placed by automatic annotation (unreviewed entries).

Sub-pathway: FMN from riboflavin (ATP route)
Step 1 of 1: riboflavin kinase (EC 2.7.1.26). Genes: RFK (A0A2Y9H565)
  riboflavin + ATP = FMN + ADP + H(+) [RHEA:14357]
